Organism: Trifolium pratense
Source: MapMan bin assignment (PLAZA 5.0)

Aminotransferase (1):
TPR.G13611

Cyclodeaminase (1):
TPR.G7770

Pipecolate N-hydroxylase (2):
TPR.G31740, TPR.G12572

Pipecolate oxidase (3):
TPR.G12360, TPR.G12332, TPR.G12429

MapMan bin: External stimuli response > pathogen > defense mechanisms > systemic acquired resistance (SAR) > pipecolic acid metabolism
Identifier: 26.9.3.1.5
Parent bin: External stimuli response > pathogen > defense mechanisms > systemic acquired resistance (SAR)
Child terms with annotated genes: External stimuli response > pathogen > defense mechanisms > systemic acquired resistance (SAR) > pipecolic acid metabolism > aminotransferase (ALD1) (1); External stimuli response > pathogen > defense mechanisms > systemic acquired resistance (SAR) > pipecolic acid metabolism > cyclodeaminase (SARD4) (1); External stimuli response > pathogen > defense mechanisms > systemic acquired resistance (SAR) > pipecolic acid metabolism > pipecolate N-hydroxylase (FMO1) (2); External stimuli response > pathogen > defense mechanisms > systemic acquired resistance (SAR) > pipecolic acid metabolism > pipecolate oxidase (SOX) (3)
